One subsystem of EMBL GEMs Gordonia soli NBRC 108243, a genome-scale metabolic model of Gordonia soli NBRC 108243: 3 reactions and 1 gene.
The model file names no subsystems; reactions are grouped by the subsystem or pathway that their identifiers have in BiGG, VMH, KEGG or MetaCyc, so a group may be only a fragment of its pathway.

- N2-Acetyl-L-ornithine + H2O -> Acetate + L Ornithine in the cytosol. Acetylornithine deacetylase (EC 3.5.1.14, 3.5.1.16), encoded by WP_040510354.1.
- 2-Oxoglutarate + L Ornithine -> L-Glutamate + L-Glutamate 5-semialdehyde in the cytosol. Ornithine transaminase (EC 2.6.1.13), no gene assigned.
- H2O + S-Ribosyl-L-homocysteine -> L-Homocysteine + D-Ribose in the cytosol. 5 deoxyribos 5 ylhomocysteinase (EC 4.4.1.21), no gene assigned.

Subsystem: Amino acids and related molecules